Pathway: Taurine and hypotaurine metabolism - Fretibacter rubidus
KEGG pathway frb00430
Organism: Fretibacter rubidus (Prokaryotes > Bacteria > Alphaproteobacteria > Fretibacter)
Derived from the reference map by orthology, which does not show that the pathway is active here.
Only part of this genome's gene assignments is listed here.
Class: Metabolism > Metabolism of other amino acids

## Reactions
- L-Alanine <=> Pyruvate. L-Alanine + NAD+ + H2O <=> Pyruvate + Ammonia + NADH + H+ (R00396, EC 1.4.1.1). Catalysed by alanine dehydrogenase: ald (AB6B37_06445).
